# Protein homeostasis > ubiquitin-proteasome system > N-degron pathways > Pro/N-degron pathway > GID ubiquitination complex > component GID7

Organism: Eucalyptus grandis
Source: MapMan bin assignment (PLAZA 5.0)

Genes assigned to this bin (3):
- Eucgr.L01054
- LOC104429153 (WD repeat-containing protein WDS homolog)
- LOC104442360 (WD repeat-containing protein 26 homolog)

Identifier: 19.2.1.3.1.7
Parent bin: Protein homeostasis > ubiquitin-proteasome system > N-degron pathways > Pro/N-degron pathway > GID ubiquitination complex
